Organism: Drosophila melanogaster

Inferred computationally, by protein orthology, from the curated human pathway; names of forms and residue numbers follow that pathway's proteins.

Steps, following the curated links (steps without a link are placed after those that make their inputs):

Step 1. IP6 is dephosphorylated to I(1,2,4,5,6)P5 by MINPP1 in the ER lumen
Equation: H2O + IP6 => Pi + I(1,2,4,5,6)P5
Location: endoplasmic reticulum lumen
Enzyme or catalyst: Mipp1, inositol hexakisphosphate 3-phosphatase activity (EC 3.1.3.8)
Where:
  IP6 = myo-inositol hexakisphosphate(12-)
  I(1,2,4,5,6)P5 = 1D-myo-inositol 1,2,4,5,6-pentakisphosphate(10-)
Evidence (PubMed): 15979280, 1653239, 10087200, 9923613
Leads to: step 2

Step 2. I(1,3,4,5,6)P5 is dephosphorylated to I(1,4,5,6)P4 by MINPP1 in the ER lumen
Equation: I(1,3,4,5,6)P5 + H2O => Pi + I(1,4,5,6)P4
Location: endoplasmic reticulum lumen
Enzyme or catalyst: Mipp1, inositol-1,3,4,5,6-pentakisphosphate 3-phosphatase activity (EC 3.1.3)
Where:
  I(1,3,4,5,6)P5 = myo-inositol 1,3,4,5,6-pentakisphosphate(10-)
  I(1,4,5,6)P4 = 1D-myo-inositol 1,4,5,6-tetrakisphosphate(8-)
Evidence (PubMed): 10087200, 9923613

Step 3. I(1,3,4,5)P4 is dephosphorylated to I(1,4,5)P3 by MINPP1 in the ER lumen
Equation: H2O + I(1,3,4,5)P4 => Pi + IP3
Location: endoplasmic reticulum lumen
Enzyme or catalyst: Mipp1, inositol-1,3,4,5-tetrakisphosphate 3-phosphatase activity
Where:
  I(1,3,4,5)P4 = 1D-myo-inositol 1,3,4,5-tetrakisphosphate(8-)
  IP3 = 1D-myo-inositol 1,4,5-trisphosphate(6-)
Evidence (PubMed): 10087200, 9923613

Members (1): Mipp1

These steps make up the pathway: Synthesis of IPs in the ER lumen
Reactome R-DME-1855231; GO: inositol phosphate metabolic process (GO:0043647)

Parent pathway: Inositol phosphate metabolism

Evidence (PubMed): 15979280, 1653239, 10087200, 9923613